# Drug metabolism - other enzymes - Mycobacterium gallinarum
KEGG pathway mgau00983
Organism: Mycobacterium gallinarum (Prokaryotes > Bacteria > Actinomycetota > Mycobacterium)
Genes are placed on KEGG's reference pathway by orthology. The organism may not use every step.
Class: Metabolism > Xenobiotics biodegradation and metabolism

## Reactions
  5'-Deoxy-5-fluorocytidine => Doxifluridine (JP19/INN). 5'-Deoxy-5-fluorocytidine + H2O <=> 5'-Deoxy-5-fluorouridine + Ammonia (R08221, EC 3.5.4.5). Catalysed by cytidine deaminase: MGALJ_57030.
  Doxifluridine (JP19/INN) => Fluorouracil (JP19/USP/INN). 5'-Deoxy-5-fluorouridine + Orthophosphate <=> 5-FU + 5-Deoxyribose-1-phosphate (R08222, EC 2.4.2.4). Catalysed by thymidine phosphorylase: deoA (MGALJ_57040).
  5-Fluorodeoxyuridine diphosphate => 5-Fluorodeoxyuridine triphosphate. ATP + 5-Fluorodeoxyuridine diphosphate <=> ADP + 5-Fluorodeoxyuridine triphosphate (R11895, EC 2.7.4.6). Catalysed by nucleoside-diphosphate kinase: ndk (MGALJ_23320).
  5-Fluorodeoxyuridine triphosphate => 5-Fluorodeoxyuridine monophosphate. 5-Fluorodeoxyuridine triphosphate + H2O <=> 5-Fluorodeoxyuridine monophosphate + Diphosphate (R11896, EC 3.6.1.23). Catalysed by dUTP diphosphatase: dut (MGALJ_09230).
  5-Fluorouridine diphosphate => 5-Fluorouridine triphosphate. ATP + 5-Fluorouridine diphosphate <=> ADP + 5-Fluorouridine triphosphate (R11894, EC 2.7.4.6). Catalysed by nucleoside-diphosphate kinase: ndk.
  Fluorouracil (JP19/USP/INN) <=> Floxuridine (USP/INN). 5-FU + 2-Deoxy-D-ribose 1-phosphate <=> 5-Fluorodeoxyuridine + Orthophosphate (R08230, EC 2.4.2.4). Catalysed by thymidine phosphorylase: deoA.
  6-Methylmercaptopurine => 6-Methylthiopurine 5'-monophosphate ribonucleotide. 6-Methylmercaptopurine + 5-Phospho-alpha-D-ribose 1-diphosphate <=> 6-Methylthiopurine 5'-monophosphate ribonucleotide + Diphosphate (R08238, EC 2.4.2.8). Catalysed by hypoxanthine phosphoribosyltransferase: hpt (MGALJ_39200).
  Mercaptopurine (INN) => 6-Thioinosine-5'-monophosphate. 6-Mercaptopurine + 5-Phospho-alpha-D-ribose 1-diphosphate <=> 6-Thioinosine-5'-monophosphate + Diphosphate (R08237, EC 2.4.2.8). Catalysed by hypoxanthine phosphoribosyltransferase: hpt.
  6-Thioinosine-5'-monophosphate => 6-Thioxanthine 5'-monophosphate. 6-Thioinosine-5'-monophosphate + NAD+ + H2O <=> 6-Thioxanthine 5'-monophosphate + NADH + H+ (R08240, EC 1.1.1.205). Catalysed by IMP dehydrogenase: guaB (MGALJ_56300), MGALJ_56310.
  6-Thioxanthine 5'-monophosphate => 6-Thioguanosine monophosphate. 6-Thioxanthine 5'-monophosphate + ATP + L-Glutamine + H2O <=> 6-Thioguanosine monophosphate + AMP + Diphosphate + L-Glutamate (R08244, EC 6.3.5.2). Catalysed by GMP synthase (glutamine-hydrolysing): MGALJ_15620, guaA (MGALJ_56360).
  6-Mercaptopurine ribonucleoside triphosphate => 6-Thioinosine-5'-monophosphate. 6-Mercaptopurine ribonucleoside triphosphate + H2O <=> 6-Thioinosine-5'-monophosphate + Diphosphate (R08243, EC 3.6.1.66). Catalysed by XTP/dITP diphosphohydrolase: rdgB (MGALJ_26780).
  Tioguanine (INN) => 6-Thioguanosine monophosphate. Thioguanine + 5-Phospho-alpha-D-ribose 1-diphosphate <=> 6-Thioguanosine monophosphate + Diphosphate (R08245, EC 2.4.2.8). Catalysed by hypoxanthine phosphoribosyltransferase: hpt.
  Isoniazid (JP19/USP/INN) => N-Acetylisoniazid. Acetyl-CoA + Isoniazid <=> CoA + N-Acetylisoniazid (R08248, EC 2.3.1.5). Catalysed by arylamine N-acetyltransferase: MGALJ_47190.
  Acetylhydrazine => N,N'-Diacetylhydrazine. Acetyl-CoA + Acetylhydrazine <=> CoA + N,N'-Diacetylhydrazine (R08250, EC 2.3.1.5). Catalysed by arylamine N-acetyltransferase: MGALJ_47190.
  Hydrazine => Acetylhydrazine. Acetyl-CoA + Hydrazine <=> CoA + Acetylhydrazine (R11902, EC 2.3.1.5). Catalysed by arylamine N-acetyltransferase: MGALJ_47190.
  Isoniazid (JP19/USP/INN) => Isonicotinoyl radical. Isoniazid + Hydrogen peroxide <=> Isonicotinoyl radical + Diimine + 2 H2O (R11906, EC 1.11.1.21). Catalysed by catalase-peroxidase: katG2 (MGALJ_15610).
